# RNA > regulation of transcription > pseudo ARR transcription factor family

Organism: Chlamydomonas reinhardtii
Source: MapMan bin assignment (MapMan 3, JGI v5.5)

Genes assigned to this bin (5):
- CHLRE_02g094150v5 (uncharacterized protein)
- CHLRE_16g676533v5 (uncharacterized protein)
- CHLRE_16g677765v5 (uncharacterized protein)
- CHLRE_08g379800v5 (uncharacterized protein)
- CHLRE_16g676421v5 (uncharacterized protein)

Identifier: 27.3.66
Parent bin: RNA > regulation of transcription
